L-phenylalanine degradation in Cercocebus atys

Class: Amino-acid degradation. Proteins placed by automatic annotation (unreviewed entries).

Sub-pathway: acetoacetate and fumarate from L-phenylalanine
Step 1 of 6: phenylalanine 4-monooxygenase (EC 1.14.16.1). Genes: ENSCATG00000040707.1 (A0A2K5NDZ8)
  (6R)-L-erythro-5,6,7,8-tetrahydrobiopterin + L-phenylalanine + O2 = (4aS,6R)-4a-hydroxy-L-erythro-5,6,7,8-tetrahydrobiopterin + L-tyrosine [RHEA:20273]
Step 2 of 6: tyrosine transaminase (EC 2.6.1.5); aromatic-amino-acid transaminase (EC 2.6.1.57). Genes: ENSCATG00000042511.1 (A0A2K5NR21)
  L-tyrosine + 2-oxoglutarate = 3-(4-hydroxyphenyl)pyruvate + L-glutamate [RHEA:15093]
Step 4 of 6: homogentisate 1,2-dioxygenase (EC 1.13.11.5). Genes: ENSCATG00000033112.1 (A0A2K5M062)
  homogentisate + O2 = 4-maleylacetoacetate + H(+) [RHEA:15449]
Step 5 of 6: maleylacetoacetate isomerase (EC 5.2.1.2). Genes: ENSCATG00000022787.1 (A0A2K5L494)
  4-maleylacetoacetate = 4-fumarylacetoacetate [RHEA:14817]
Step 5 of 6: maleylacetoacetate isomerase (EC 5.2.1.2); glutathione transferase (EC 2.5.1.18). Genes: ENSCATG00000022787.1 (A0A2K5L475)
  4-maleylacetoacetate = 4-fumarylacetoacetate [RHEA:14817]
  RX + glutathione = an S-substituted glutathione + a halide anion + H(+) [RHEA:16437]
Step 6 of 6: fumarylacetoacetase (EC 3.7.1.2). Genes: ENSCATG00000040917.1 (A0A2K5NFG8)
  4-fumarylacetoacetate + H2O = acetoacetate + fumarate + H(+) [RHEA:10244]
